Pathway: Pantothenate and CoA biosynthesis - Paludibaculum fermentans
KEGG pathway pfer00770
Organism: Paludibaculum fermentans (Prokaryotes > Bacteria > Acidobacteriota > Paludibaculum)
Genes are placed on KEGG's reference pathway by orthology. The organism may not use every step.
Class: Metabolism > Metabolism of cofactors and vitamins

[Pantothenate biosynthesis, valine/L-aspartate => pantothenate (module M00119, complete in this genome)]
Step 1: L-Valine <=> 3-Methyl-2-oxobutanoic acid. L-Valine + 2-Oxoglutarate <=> 3-Methyl-2-oxobutanoic acid + L-Glutamate (R01214, EC 2.6.1.42). Catalysed by branched-chain amino acid aminotransferase: IRI77_10810, IRI77_32995.
Step 2: 3-Methyl-2-oxobutanoic acid => 2-Dehydropantoate. 5,10-Methylenetetrahydrofolate + 3-Methyl-2-oxobutanoic acid + H2O <=> Tetrahydrofolate + 2-Dehydropantoate (R01226, EC 2.1.2.11). Catalysed by 3-methyl-2-oxobutanoate hydroxymethyltransferase: panB (IRI77_30610).
Step 3: 2-Dehydropantoate <=> (R)-Pantoate. (R)-Pantoate + NADP+ <=> 2-Dehydropantoate + NADPH + H+ (R02472, EC 1.1.1.169). Catalysed by 2-dehydropantoate 2-reductase: IRI77_04260.
Step 4: New starting compound: L-Aspartate => beta-Alanine. L-Aspartate <=> beta-Alanine + CO2 (R00489, EC 4.1.1.11). Catalysed by aspartate 1-decarboxylase: IRI77_30625; tyrosine decarboxylase / aspartate 1-decarboxylase: IRI77_28470.
Step 5: (R)-Pantoate + beta-Alanine => Pantothenate. ATP + (R)-Pantoate + beta-Alanine <=> AMP + Diphosphate + Pantothenate (R02473, EC 6.3.2.1). Catalysed by pantoate--beta-alanine ligase: panC (IRI77_30615).

[Coenzyme A biosynthesis, pantothenate => CoA (module M00120, complete in this genome)]
Step 1: Pantothenate => D-4'-Phosphopantothenate. ATP + Pantothenate <=> ADP + D-4'-Phosphopantothenate (R03018, EC 2.7.1.33). Catalysed by type III pantothenate kinase: IRI77_03955, IRI77_30620.
Step 2: D-4'-Phosphopantothenate => (R)-4'-Phosphopantothenoyl-L-cysteine. CTP + D-4'-Phosphopantothenate + L-Cysteine <=> CMP + Diphosphate + (R)-4'-Phosphopantothenoyl-L-cysteine (R04231, EC 6.3.2.5). Catalysed by phosphopantothenoylcysteine decarboxylase / phosphopantothenate---cysteine ligase: coaBC (IRI77_07050).
Step 3: (R)-4'-Phosphopantothenoyl-L-cysteine => Pantetheine 4'-phosphate. (R)-4'-Phosphopantothenoyl-L-cysteine <=> Pantetheine 4'-phosphate + CO2 (R03269, EC 4.1.1.36). Catalysed by phosphopantothenoylcysteine decarboxylase / phosphopantothenate---cysteine ligase: coaBC.
Step 4: Pantetheine 4'-phosphate <=> Dephospho-CoA. ATP + Pantetheine 4'-phosphate <=> Diphosphate + Dephospho-CoA (R03035, EC 2.7.7.3). Catalysed by pantetheine-phosphate adenylyltransferase: coaD (IRI77_13200).
Step 5: Dephospho-CoA => CoA. ATP + Dephospho-CoA <=> ADP + CoA (R00130, EC 2.7.1.24). Catalysed by dephospho-CoA kinase: IRI77_11345.

[Further reactions]
* Pantetheine 4'-phosphate <=> Dephospho-CoA. Dephospho-CoA + H2O <=> Pantetheine 4'-phosphate + AMP (R03036, EC 3.6.1.9). Catalysed by nucleoside triphosphate diphosphatase: mazG (IRI77_32755).
* CoA + Apo-[acyl-carrier protein] => Acyl-carrier protein + Adenosine 3',5'-bisphosphate. CoA + Apo-[acyl-carrier protein] <=> Adenosine 3',5'-bisphosphate + Acyl-carrier protein (R01625, EC 2.7.8.7, 2.7.8.-). Catalysed by holo-[acyl-carrier protein] synthase: IRI77_23540; 4'-phosphopantetheinyl transferase: IRI77_27165.
* Pyruvate => (S)-2-Acetolactate. (S)-2-Acetolactate + CO2 <=> 2 Pyruvate (R00226, EC 2.2.1.6). Catalysed by acetolactate synthase I/II/III large subunit: IRI77_35775, ilvB (IRI77_06725); acetolactate synthase I/III small subunit: ilvN (IRI77_06730).
* (S)-2-Acetolactate => (R)-2,3-Dihydroxy-3-methylbutanoate. (R)-2,3-Dihydroxy-3-methylbutanoate + NADP+ <=> (S)-2-Acetolactate + NADPH + H+ (R04439, EC 1.1.1.86). Catalysed by ketol-acid reductoisomerase: ilvC (IRI77_06735).
* (R)-2,3-Dihydroxy-3-methylbutanoate => 3-Methyl-2-oxobutanoic acid. (R)-2,3-Dihydroxy-3-methylbutanoate <=> 3-Methyl-2-oxobutanoic acid + H2O (R04441, EC 4.2.1.9). Catalysed by dihydroxy-acid dehydratase: ilvD (IRI77_25850), ilvD (IRI77_30860).
* Pantetheine => Pantetheine 4'-phosphate. ATP + Pantetheine <=> ADP + Pantetheine 4'-phosphate (R02971, EC 2.7.1.33). Catalysed by type III pantothenate kinase: IRI77_03955, IRI77_30620.
* N-((R)-Pantothenoyl)-L-cysteine => (R)-4'-Phosphopantothenoyl-L-cysteine. ATP + N-((R)-Pantothenoyl)-L-cysteine <=> ADP + (R)-4'-Phosphopantothenoyl-L-cysteine (R04391, EC 2.7.1.33). Catalysed by type III pantothenate kinase: IRI77_03955, IRI77_30620.

[Modules complete in this genome]
* Valine/isoleucine biosynthesis, pyruvate => valine / 2-oxobutanoate => isoleucine (M00019)
* Pantothenate biosynthesis, valine/L-aspartate => pantothenate (M00119)
* Coenzyme A biosynthesis, pantothenate => CoA (M00120)
